Target: HINT3
Organism: Homo sapiens
Evidence: text mining, prediction, high-throughput screens or automatic expansion of pathway diagrams; not curated as such by hand
Identifier: Q9NQE9
Protein name: Adenosine 5'-monophosphoramidase HINT3

Text-mined or predicted regulation:
- E2F4 (Transcription factor E2F4) regulates transcription of HINT3 [HTRIdb, PAZAR, DoRothEA confidence D; PMID 17531812]
- Transcription factors without a cited paper, each regulates transcription of HINT3: ARID3A, GATA6, SOX6, ZEB2 [ReMap, DoRothEA confidence D]; CEBPA, EGR1, ETS1, FOS, FOXA1, FOXP1, GATA2, GATA3, HNF4A, STAT1, TFAP2C [PAZAR, DoRothEA confidence D]; CTCF [ENCODE-proximal, HOCOMOCO, JASPAR, PAZAR, DoRothEA confidence C]; RAD21 [ENCODE-proximal]; TCF4 [ENCODE-proximal, ReMap, DoRothEA confidence D]